# Mismatch repair - Kosakonia styphnolobii
KEGG pathway ksy03430
Organism: Kosakonia styphnolobii (Prokaryotes > Bacteria > Enterobacteria > Kosakonia)
Genes are placed on KEGG's reference pathway by orthology. The organism may not use every step.
Only part of this genome's gene assignments is listed here.
Class: Genetic Information Processing > Replication and repair

[Genes]
  sbcB (Q5705_03580): exodeoxyribonuclease I [K01141; EC 3.1.11.1]
  dnaE (Q5705_12345): DNA polymerase III subunit alpha [K02337; EC 2.7.7.7]
  dnaN (Q5705_06795): DNA polymerase III subunit beta [K02338; EC 2.7.7.7]
  holC (Q5705_10840): DNA polymerase III subunit chi [K02339; EC 2.7.7.7]
  dnaQ (Q5705_08935): DNA polymerase III subunit epsilon [K02342; EC 2.7.7.7]
  dnaX (Q5705_10010): DNA polymerase III subunit gamma/tau [K02343; EC 2.7.7.7]
  mutS (Q5705_16605): DNA mismatch repair protein MutS [K03555]
  mutL (Q5705_11330): DNA mismatch repair protein MutL [K03572]
  mutH (Q5705_16810): DNA mismatch repair protein MutH [K03573]
  xseA (Q5705_15060): exodeoxyribonuclease VII large subunit [K03601; EC 3.1.11.6]
  exoX (Q5705_15835): exodeoxyribonuclease X [K10857; EC 3.1.11.-]
